EMBL GEMs Nitrosomonas communis Nm2: Anaplerotic Reactions
Organism: Nitrosomonas communis Nm2
4 reactions and 4 genes.
The model file names no subsystems; reactions are grouped by the subsystem or pathway that their identifiers have in BiGG, VMH, KEGG or MetaCyc, so a group may be only a fragment of its pathway.

reaction | equation | compartment | EC | gene rule | PMID
ME1: Malic enzyme (NAD) | L-Malate + NAD+ -> CO2 + NADH + Pyruvate | cytosol | 1.1.1.39 | WP_046851327.1 | -
PPA: Inorganic diphosphatase | H2O + Diphosphate -> H+ + 2 Phosphate | cytosol | 3.6.1.1 | WP_046848842.1 or WP_046849829.1 | -
PPA2: Inorganic triphosphatase | H2O + Inorganic triphosphate -> H+ + Phosphate + Diphosphate | cytosol | 3.6.1.25 | WP_046848842.1 | -
PPC: Phosphoenolpyruvate carboxylase | CO2 + H2O + Phosphoenolpyruvate -> H+ + Oxaloacetate + Phosphate | cytosol | 4.1.1.31 | WP_046850023.1 | -